Organism: Streptococcus periodonticum. Proteins placed by automatic annotation (unreviewed entries).

Sub-pathway: D-galactose 6-phosphate and beta-D-glucose from lactose 6-phosphate
Step 1 of 1: 6-phospho-beta-galactosidase (EC 3.2.1.85). Genes: lacG (EHW89_06395, A0A3Q9EZ78)
  a 6-phospho-beta-D-galactoside + H2O = D-galactose 6-phosphate + an alcohol [RHEA:24568]

Pathway: lactose degradation (carbohydrate metabolism) in Streptococcus periodonticum.
